(R)-pantothenate biosynthesis in Bifidobacterium actinocoloniiforme DSM 22766

Class: Cofactor biosynthesis. Proteins placed by automatic annotation (unreviewed entries).

Sub-pathway: (R)-pantoate from 3-methyl-2-oxobutanoate
Step 2 of 2: 2-dehydropantoate 2-reductase (EC 1.1.1.169). Genes: BACT_0077 (A0A086YWH2)
  (R)-pantoate + NADP(+) = 2-dehydropantoate + NADPH + H(+) [RHEA:16233]
